Redox homeostasis > ascorbate-based redox regulation > ascorbate peroxidase (APX)
Citrus clementina, MapMan bin assignment (PLAZA 5.0)

Identifier: 10.5.1
Parent bin: Redox homeostasis > ascorbate-based redox regulation

Genes assigned to this bin (7):
LOC18034822, LOC18035392, LOC18037637, LOC18039197, LOC18040247, LOC18042802, LOC18054669
